Organism: Blastococcus xanthinilyticus. Proteins placed by automatic annotation (unreviewed entries).

Sub-pathway: L-homoserine from L-aspartate
Step 1 of 3: aspartate kinase (EC 2.7.2.4). Genes: BD833_10731 (A0A5S5CW77)
  L-aspartate + ATP = 4-phospho-L-aspartate + ADP [RHEA:23776]
Step 2 of 3: aspartate-semialdehyde dehydrogenase (EC 1.2.1.11). Genes: asd (BD833_10730, A0A5S5CU06)
  L-aspartate 4-semialdehyde + phosphate + NADP(+) = 4-phospho-L-aspartate + NADPH + H(+) [RHEA:24284]
Step 3 of 3: homoserine dehydrogenase (EC 1.1.1.3). Genes: BD833_11119 (A0A5S5CSG8)
  L-homoserine + NAD(+) = L-aspartate 4-semialdehyde + NADH + H(+) [RHEA:15757]
  L-homoserine + NADP(+) = L-aspartate 4-semialdehyde + NADPH + H(+) [RHEA:15761]

Sub-pathway: L-methionine from L-homocysteine (MetH route)
Step 1 of 1: methionine synthase (EC 2.1.1.13). Genes: BD833_103244 (A0A5S5CZA1)
  (6S)-5-methyl-5,6,7,8-tetrahydrofolate + L-homocysteine = (6S)-5,6,7,8-tetrahydrofolate + L-methionine [RHEA:11172]

Sub-pathway: O-acetyl-L-homoserine from L-homoserine
Step 1 of 1: homoserine O-acetyltransferase (EC 2.3.1.31). Genes: metXA (BD833_105191, A0A5S5CWQ3)
  L-homoserine + acetyl-CoA = O-acetyl-L-homoserine + CoA [RHEA:13701]

Pathway: L-methionine biosynthesis via de novo pathway (amino-acid biosynthesis) in Blastococcus xanthinilyticus.
